1,6-anhydro-N-acetylmuramate degradation in Sulfitobacter delicatus

Class: Amino-sugar metabolism. Proteins placed by automatic annotation (unreviewed entries).

Member: anhydro-N-acetylmuramic acid kinase (EC 2.7.1.170). Genes: anmK (SAMN04489759_10493, A0A1G7QK66)
  1,6-anhydro-N-acetyl-beta-muramate + ATP + H2O = N-acetyl-D-muramate 6-phosphate + ADP + H(+) [RHEA:24952]
